adenosine ribonucleotides de novo biosynthesis

Organism: Medicago truncatula
Source: MtruncatulaCyc table of 20230103 (computationally predicted pathway/genome database)

Identifier: PWY-7219
Pathway class: Purine Riboucleotide De Novo Biosynthesis
Part of: superpathway of purine nucleotides de novo biosynthesis I
Linked pathways: IMP -> Inosine-5'-phosphate Biosynthesis; L-aspartate -> L-aspartate biosynthesis; ADP -> ATP biosynthesis -> adenosine deoxyribonucleotides de novo biosynthesis I
Evidence in the reference record: experimental

Summary (from the reference record of this pathway):
The first purine nucleotide that is synthesized de novo is IMP (IMP). IMP is converted to adenylo-succinate by the enzyme adenylosuccinate synthetase, and the later is converted to the first adenosine nucleotide, AMP (AMP), by the action of adenylosuccinate lyase. AMP is phosphorylated to ADP and subsequently to ATP. The first reaction is catalyzed by adenylate kinase. Reactions that convert ADP to ATP are numerous and found in multiple pathways, including fueling pathways such as anaerobic respiration, TCA-cycle based aerobic respiration, fermentation, and glycolysis. However, a major source for this conversion is the ATP synthase complex, which is membrane bound and utilizes the proton gradient across membranes to phosphorylate ADP. This is the reaction depicted in this pathway. ADP can also be converted to the deoxy form. In bacterial systems genetic studies indicate that the majority of de novo purine biosynthetic genes are unlinked but may act as a single unit of regulation controlled by the `purR' repressor protein [PMID 2404765].

Steps:
1. L-aspartate + IMP + GTP => adenylosuccinate + phosphate + GDP + 2 H+ (EC 6.3.4.4; ADENYLOSUCCINATE-SYNTHASE-RXN)
   enzyme: adenylosuccinate synthetase, encoded by MtrunA17_Chr7g0257981
2. adenylosuccinate => AMP + fumarate (EC 4.3.2.2; AMPSYN-RXN)
   enzyme: adenylosuccinate lyase, encoded by MtrunA17_Chr5g0436381, MtrunA17_Chr7g0258371
3. ATP + AMP <=> 2 ADP (EC 2.7.4.3; ADENYL-KIN-RXN)
   enzyme: adenylate kinase, encoded by MtrunA17_Chr1g0181801, MtrunA17_Chr1g0191841, MtrunA17_Chr2g0305051, MtrunA17_Chr4g0017231, MtrunA17_Chr4g0057771, MtrunA17_Chr5g0440651, MtrunA17_Chr7g0225951, MtrunA17_Chr7g0263541

Genes (11): MtrunA17_Chr7g0257981, MtrunA17_Chr5g0436381, MtrunA17_Chr7g0258371, MtrunA17_Chr1g0181801, MtrunA17_Chr1g0191841, MtrunA17_Chr2g0305051, MtrunA17_Chr4g0017231, MtrunA17_Chr4g0057771, MtrunA17_Chr5g0440651, MtrunA17_Chr7g0225951, MtrunA17_Chr7g0263541
